TRNA-queuosine biosynthesis in Paraburkholderia humisilvae

Class: tRNA modification. Proteins placed by automatic annotation (unreviewed entries).

Member: preQ1 synthase (EC 1.7.1.13). Genes: queF (LMG29542_03230, A0A6J5DUZ8)
  7-aminomethyl-7-carbaguanine + 2 NADP(+) = 7-cyano-7-carbaguanine + 2 NADPH + 3 H(+) [RHEA:13409]
Member: tRNA-guanosine(34) preQ1 transglycosylase (EC 2.4.2.29). Genes: tgt (LMG29542_05969, A0A6J5EQI3)
  7-aminomethyl-7-carbaguanine + guanosine(34) in tRNA = 7-aminomethyl-7-carbaguanosine(34) in tRNA + guanine [RHEA:24104]
Member: S-adenosylmethionine:tRNA ribosyltransferase-isomerase (EC 2.4.99.17). Genes: queA (LMG29542_05970, A0A6J5ETR7)
  7-aminomethyl-7-carbaguanosine(34) in tRNA + S-adenosyl-L-methionine = epoxyqueuosine(34) in tRNA + adenine + L-methionine + 2 H(+) [RHEA:32155]
Member: epoxyqueuosine reductase (EC 1.17.99.6). Genes: queG (LMG29542_00299, A0A6J5CXS5)
  epoxyqueuosine(34) in tRNA + AH2 = queuosine(34) in tRNA + A + H2O [RHEA:32159]
